Fatty acid beta-oxidation in Chitinophaga japonensis

Class: Lipid metabolism. Proteins placed by automatic annotation (unreviewed entries).

Member: 3-hydroxyacyl-CoA dehydrogenase (EC 1.1.1.35). Genes: LX66_0213 (A0A562TBT2)
  a (3S)-3-hydroxyacyl-CoA + NAD(+) = a 3-oxoacyl-CoA + NADH + H(+) [RHEA:22432]
